L-lysine biosynthesis via DAP pathway in Arcobacter caeni

Class: Amino-acid biosynthesis. Proteins placed by automatic annotation (unreviewed entries).

Sub-pathway: (S)-tetrahydrodipicolinate from L-aspartate
Step 1 of 4: aspartate kinase (EC 2.7.2.4). Genes: B0174_07650 (A0A363CYE2)
  L-aspartate + ATP = 4-phospho-L-aspartate + ADP [RHEA:23776]
Step 2 of 4: aspartate-semialdehyde dehydrogenase (EC 1.2.1.11). Genes: asd (B0174_10350, A0A363CWZ2)
  L-aspartate 4-semialdehyde + phosphate + NADP(+) = 4-phospho-L-aspartate + NADPH + H(+) [RHEA:24284]
Step 3 of 4: 4-hydroxy-tetrahydrodipicolinate synthase (EC 4.3.3.7). Genes: dapA (B0174_08605, A0A363CY21)
  L-aspartate 4-semialdehyde + pyruvate = (2S,4S)-4-hydroxy-2,3,4,5-tetrahydrodipicolinate + H2O + H(+) [RHEA:34171]
Step 4 of 4: 4-hydroxy-tetrahydrodipicolinate reductase (EC 1.17.1.8). Genes: dapB (B0174_05500, A0A363D154)
  (S)-2,3,4,5-tetrahydrodipicolinate + NADP(+) + H2O = (2S,4S)-4-hydroxy-2,3,4,5-tetrahydrodipicolinate + NADPH + H(+) [RHEA:35331]
  (S)-2,3,4,5-tetrahydrodipicolinate + NAD(+) + H2O = (2S,4S)-4-hydroxy-2,3,4,5-tetrahydrodipicolinate + NADH + H(+) [RHEA:35323]

Sub-pathway: LL-2,6-diaminopimelate from (S)-tetrahydrodipicolinate (succinylase route)
Step 3 of 3: succinyl-diaminopimelate desuccinylase (EC 3.5.1.18). Genes: B0174_04810 (A0A363D1M9)
  N-succinyl-(2S,6S)-2,6-diaminopimelate + H2O = (2S,6S)-2,6-diaminopimelate + succinate [RHEA:22608]

Sub-pathway: DL-2,6-diaminopimelate from LL-2,6-diaminopimelate
Step 1 of 1: diaminopimelate epimerase (EC 5.1.1.7). Genes: dapF (B0174_03200, A0A363D3D8)
  (2S,6S)-2,6-diaminopimelate = meso-2,6-diaminopimelate [RHEA:15393]

Sub-pathway: L-lysine from DL-2,6-diaminopimelate
Step 1 of 1: diaminopimelate decarboxylase (EC 4.1.1.20). Genes: lysA (B0174_05425, A0A363D0S7)
  meso-2,6-diaminopimelate + H(+) = L-lysine + CO2 [RHEA:15101]

Not placed at a step:
Other members. Genes: B0174_05185 (A0A363D1K7)
